Cholesterol biosynthesis in Poecile atricapillus

Class: Steroid biosynthesis. Proteins placed by automatic annotation (unreviewed entries).

Member: diphosphomevalonate decarboxylase (EC 4.1.1.33). Genes: Mvd (POEATR_R02910, A0A7K7QT43)
  (R)-5-diphosphomevalonate + ATP = isopentenyl diphosphate + ADP + CO2 + phosphate [RHEA:23732]
Member: 7-dehydrocholesterol reductase (EC 1.3.1.21). Genes: Dhcr7 (POEATR_R06386, A0A7K7QMZ6)
  cholesterol + NADP(+) = 7-dehydrocholesterol + NADPH + H(+) [RHEA:23984]
  7-dehydrodesmosterol + NADPH + H(+) = desmosterol + NADP(+) [RHEA:46740]
Member: Delta(14)-sterol reductase (EC 1.3.1.70). Genes: Lbr (POEATR_R07130, A0A7K7QGW2)
  5alpha-cholest-8,14-dien-3beta-ol + NADPH + H(+) = 5alpha-cholest-8-en-3beta-ol + NADP(+) [RHEA:46456]
  4,4-dimethyl-5alpha-cholesta-8,24-dien-3beta-ol + NADP(+) = 4,4-dimethyl-5alpha-cholesta-8,14,24-trien-3beta-ol + NADPH + H(+) [RHEA:18561]
  4,4-dimethyl-8,14-cholestadien-3beta-ol + NADPH + H(+) = 4,4-dimethyl-5alpha-cholest-8-en-3beta-ol + NADP(+) [RHEA:46812]
